Suberin biosynthesis

Organism: Salvia hispanica
Source: Plant Reactome R-SHI-1119418; GO: suberin biosynthetic process (GO:0010345)

Inferred computationally, by protein orthology, from the curated rice pathway; names of forms and residue numbers follow that pathway's proteins.

Parent pathway: Secondary metabolism

Steps, following the curated links (steps without a link are placed after those that make their inputs):

(1) Phenylalanine ammonia-lyase
Equation: L-Phe → NH3 + trans-cinnamate
Takes place in: cytosol
Enzyme or catalyst: Homologues of phenylalanine ammonia-lyase (LOC_OS02G41680.1), phenylalanine ammonia-lyase activity (EC 4.3.1.24)
Where:
  L-Phe = L-phenylalanine zwitterion
  trans-cinnamate = trans-cinnamic acid
  Homologues of phenylalanine ammonia-lyase (LOC_OS02G41680.1) = any of g41006, g5972
Follows, from another pathway: aromatic amino acid transferase (in Phenylalanine biosynthesis I)
Next: step 2

(2) Trans-cinnamate 4-monooxygenase
Equation: trans-cinnamate + O2 + NADPH + H+ → H2O + NADP+ + 4-coumarate
Takes place in: cytosol
Enzyme or catalyst: Homologues of cytochrome P450 (LOC_OS05G25640.1), trans-cinnamate 4-monooxygenase activity (EC 1.14.14.91)
Where:
  4-coumarate = trans-4-coumaric acid
  Homologues of cytochrome P450 (LOC_OS05G25640.1) = any of g22729, g12841, g15562

(3) ferulate+coenzyme A+ATP->feruloyl-CoA+AMP+diphosphate
Equation: ATP + CoA-SH + ferulate → AMP + PPi + feruloyl-CoA
Takes place in: cytosol
Enzyme or catalyst: Homologues of 4 coumarate-CoA ligase like 2 (LOC_OS02G46970.1), CoA-ligase activity
Where:
  CoA-SH = coenzyme A(4-)
  ferulate = trans-ferulic acid
  feruloyl-CoA = trans-feruloyl-CoA
  Homologues of 4 coumarate-CoA ligase like 2 (LOC_OS02G46970.1) = any of g39532, g15920

(4) caffeate+coenzyme A+ATP->caffeoyl-CoA+AMP+diphosphate
Equation: ATP + CoA-SH + caffeate → AMP + PPi + caffeoyl-CoA
Takes place in: cytosol
Enzyme or catalyst: Homologues of 4 coumarate-CoA ligase like 2 (LOC_OS02G46970.1), CoA-ligase activity
Where:
  caffeate = cis-caffeic acid

Participating genes (7): g12841, g15562, g15920, g22729, g39532, g41006, g5972